Organism: Pyrococcus abyssi GE5 Orsay, genome GCF_000195935.2 (Euryarchaeota); 3 of 4 orthologous groups of one pathway present.

- SerA, Phosphoglycerate dehydrogenase (COG0111; EC 1.1.1.95): PAB_RS04050 (WP_048146653.1, 304 aa)
  (2R)-3-phosphoglycerate + NAD(+) = 3-phosphooxypyruvate + NADH + H(+)
- SerB, Phosphoserine phosphatase (COG0560; EC 3.1.3.3): PAB_RS09410 (WP_048147184.1, 207 aa)
  (1) O-phospho-L-serine + H2O = L-serine + phosphate. (2) O-phospho-D-serine + H2O = D-serine + phosphate
- GlyA, Glycine/serine hydroxymethyltransferase (COG0112; EC 2.1.2.1): PAB_RS02750 (WP_010867639.1, 427 aa)
  (6R)-5,10-methylene-5,6,7,8-tetrahydrofolate + glycine + H2O = (6S)-5,6,7,8-tetrahydrofolate + L-serine
Not found in this genome: SerC (COG1932)

Pathway or system: Serine biosynthesis.
